EMBL GEMs Thermoanaerobaculum aquaticum MP 01: Aromatic Compound degradation
Organism: Thermoanaerobaculum aquaticum MP 01
6 reactions and 3 genes.
The model file names no subsystems; reactions are grouped by the subsystem or pathway that their identifiers have in BiGG, VMH, KEGG or MetaCyc, so a group may be only a fragment of its pathway.

- H2O + NAD+ + Benzaldehyde => 2 H+ + NADH + Benzoate in the cytosol. Benzaldehyde dehydrogenase (EC 1.2.1.29), encoded by WP_038046671.1.
- ATP + CoA + 4 H+ + Benzoate => AMP + Diphosphate + Benzoyl-CoA in the cytosol. Benzoate CoA ligase (EC 6.2.1.25), encoded by WP_053334952.1.
- 4 H+ + Succinyl-CoA + Benzoate <=> Succinate + Benzoyl-CoA in the cytosol. Succinyl:benzoate CoA transferase, encoded by WP_038047859.1.
- 4-Hydroxybenzoate + Succinyl-CoA <=> Succinate + 4 hydroxybenoyl CoA in the cytosol. Succinyl:4-hydroxybenzoate CoA transferase, encoded by WP_038047859.1.
- H2O + NAD+ + 4-Hydroxybenzaldehyde => 4-Hydroxybenzoate + 2 H+ + NADH in the cytosol. VNDH 2 (EC 1.2.1.64), encoded by WP_038046671.1.
- 4-Hydroxybenzoate + ATP + CoA => AMP + Diphosphate + 4 hydroxybenoyl CoA in the cytosol. 4-hydroxybenzoate--coenzyme A ligase (EC 6.2.1.27), encoded by WP_053334952.1.

Genes: WP_053334952.1, WP_038046671.1, WP_038047859.1